Glycerol degradation via glycerol kinase pathway in Haemonchus contortus

Class: Polyol metabolism. Proteins placed by automatic annotation (unreviewed entries).

Sub-pathway: sn-glycerol 3-phosphate from glycerol
Step 1 of 1: glycerol kinase (EC 2.7.1.30). Genes: A0A6F7P1W2
  glycerol + ATP = sn-glycerol 3-phosphate + ADP + H(+) [RHEA:21644]
